Riboflavin metabolism in Haloferax mediterranei ATCC 33500
Subsystem of KBase model GCF_000306765.2, a genome-scale metabolic model of Haloferax mediterranei ATCC 33500. It holds 9 reactions and 4 genes.
The model file names no subsystems; reactions are grouped by the subsystem or pathway that their identifiers have in BiGG, VMH, KEGG or MetaCyc, so a group may be only a fragment of its pathway.

- D-Ribulose5-phosphate => Formate + H+ + 3-4-dihydroxy-2-butanone4-phosphate in the cytosol. D-ribulose 5-phosphate formate-lyase (L-3,4-dihydroxybutan-2-one 4-phosphate-forming) (EC 4.1.99.12), encoded by ribB.
- 4--1-D-Ribitylamino-5-aminouracil + 3-4-dihydroxy-2-butanone4-phosphate <=> 2 H2O + Phosphate + H+ + 6-7-Dimethyl-8--1-D-ribityllumazine in the cytosol. 5-amino-6-(D-ribitylamino)uracil butanedionetransferase (EC 2.5.1.78), encoded by ribH.
- H+ + 2 6-7-Dimethyl-8--1-D-ribityllumazine => Riboflavin + 4--1-D-Ribitylamino-5-aminouracil in the cytosol. 6,7-Dimethyl-8-(1-D-ribityl)lumazine:6,7-dimethyl-8-(1-D-ribityl)lumazine 2,3-butanediyltransferase (EC 2.5.1.9), encoded by HFX_RS01830.
- ATP + Riboflavin => ADP + FMN + H+ in the cytosol. ATP:riboflavin 5'-phosphotransferase (EC 2.7.1.26), no gene assigned.
- ATP + FMN => PPi + FAD in the cytosol. ATP:FMN adenylyltransferase (EC 2.7.7.2), no gene assigned.
- NADP + 5-Amino-6--5-phosphoribitylaminouracil <=> NADPH + H+ + 5-Amino-6--5-phosphoribosylaminouracil in the cytosol. 5-amino-6-(5-phosphoribitylamino)uracil:NADP+ 1'-oxidoreductase (EC 1.1.1.193), encoded by HFX_RS06935.
- 3 H2O + GTP => PPi + Formate + 3 H+ + 2,5-Diamino-6-(5'-phosphoribosylamino)-4-pyrimidineone in the cytosol. GTP 7,8-8,9-dihydrolase (diphosphate-forming) (EC 3.5.4.25), no gene assigned.
- H2O + H+ + 2,5-Diamino-6-(5'-phosphoribosylamino)-4-pyrimidineone => NH3 + 5-Amino-6--5-phosphoribosylaminouracil in the cytosol. 2,5-Diamino-6-hydroxy-4-(5-phosphoribosylamino)-pyrimidine 2-aminohydrolase (EC 3.5.4.26), encoded by HFX_RS06935.
- H2O + 5-Amino-6--5-phosphoribitylaminouracil => Phosphate + 4--1-D-Ribitylamino-5-aminouracil in the cytosol. pyrimidine phosphatase (EC 3.1.3.-, 3.1.3.104), no gene assigned.

Genes: ribB, ribH, HFX_RS01830, HFX_RS06935